# Phenylalanine metabolism - Pelosinus sp. UFO1
KEGG pathway puf00360
Organism: Pelosinus sp. UFO1 (Prokaryotes > Bacteria > other Bacillota > Pelosinus)
Derived from the reference map by orthology, which does not show that the pathway is active here.
Class: Metabolism > Amino acid metabolism

Reactions:
Phenylacetic acid => Phenylacetyl-CoA. ATP + Phenylacetic acid + CoA <=> AMP + Diphosphate + Phenylacetyl-CoA (R02539, EC 6.2.1.30). Catalysed by phenylacetate-CoA ligase: UFO1_3257, UFO1_4280, UFO1_4715.
(3S)-3-Hydroxyadipyl-CoA => 3-Oxoadipyl-CoA. (3S)-3-Hydroxyadipyl-CoA + NAD+ <=> 3-Oxoadipyl-CoA + NADH + H+ (R06941, EC 1.1.1.157). Catalysed by 3-hydroxybutyryl-CoA dehydrogenase: UFO1_3310.
trans-Cinnamate => Phenylpropanoate. Phenylpropanoate + NAD+ <=> trans-Cinnamate + NADH + H+ (R02252, EC 1.3.1.31). Catalysed by 2-enoate reductase: UFO1_0119, UFO1_3384.
Phenylpyruvate <=> L-Phenylalanine. L-Phenylalanine + 2-Oxoglutarate <=> Phenylpyruvate + L-Glutamate (R00694, EC 2.6.1.1, 2.6.1.9). Catalysed by histidinol-phosphate aminotransferase: UFO1_1374; aspartate aminotransferase: UFO1_1459.
D-Phenylalanine <=> Phenylpyruvate. D-Phenylalanine + 2-Oxoglutarate <=> Phenylpyruvate + D-Glutamate (R01582, EC 2.6.1.21). Catalysed by D-alanine transaminase: UFO1_1566.
